Cysteine Metabolism in Ruminobacter amylophilus DSM 1361
Subsystem of EMBL GEMs Ruminobacter amylophilus DSM 1361, a genome-scale metabolic model of Ruminobacter amylophilus DSM 1361. It holds 7 reactions and 15 genes.
The model file names no subsystems; reactions are grouped by the subsystem or pathway that their identifiers have in BiGG, VMH, KEGG or MetaCyc, so a group may be only a fragment of its pathway.

- Cys-Gly + H2O => L-Cysteine + Glycine in the cytosol. Alanyl aminopeptidase (cys-gly) (EC 3.4.13.18), encoded by WP_093139781.1 or WP_093140046.1 or WP_093140049.1 or WP_093140399.1.
- O-Acetyl-L-serine + Reduced thioredoxin + Thiosulfate <=> Acetate + L-Cysteine + H+ + Sulfite + Oxidized thioredoxin in the cytosol. Cysteine synthase  Thiosulfate (EC 2.5.1.47, 2.5.1.49, 4.2.99.8), no gene assigned.
- L-Cysteine + H2O => Hydrogen sulfide + Ammonium + Pyruvate in the cytosol. Cysteine Desulfhydrase (EC 4.4.1.8), encoded by WP_093142943.1.
- O-Acetyl-L-serine + Hydrogen sulfide => Acetate + L-Cysteine + H+ in the cytosol. Cysteine synthase (EC 2.5.1.65), encoded by WP_031578430.1 or WP_031579925.1 or WP_093140498.1 or WP_093142945.1.
- L-Cysteine => L-Alanine + Sulfur in the cytosol. Cysteine desulfurase, encoded by WP_093140046.1.
- ATP + GTP + H2O + Sulfate => Adenosine 5'-phosphosulfate + GDP + Phosphate + Diphosphate in the cytosol. Sulfate adenyltransferase (EC 2.7.7.4), encoded by WP_093143074.1 or (WP_031579004.1 and WP_031579489.1) or (WP_031579489.1 and WP_093139921.1).
- Acetyl-CoA + L-Serine <=> O-Acetyl-L-serine + CoA in the cytosol. Serine O-acetyltransferase (EC 2.3.1.30), encoded by WP_031578737.1 or WP_093142629.1.